Hexose metabolism in Caproicibacterium amylolyticum

Class: Carbohydrate metabolism. Proteins placed by automatic annotation (unreviewed entries).

Member: aldose 1-epimerase (EC 5.1.3.3). Genes: H6X83_05660 (A0A7G9WK88)
  alpha-D-glucose = beta-D-glucose [RHEA:10264]
